CDH11
Organism: Equus caballus

Receptors in cell-cell communication lists:
CDH11: listed by ConnectomeDB2025; inferred from the human pair; PMID 29742438
CDH8: listed by ConnectomeDB2025; inferred from the human pair; PMID 29742438